Oxidative phosphorylation - Sulfuricaulis limicola
KEGG pathway slim00190
Organism: Sulfuricaulis limicola (Prokaryotes > Bacteria > other Gammaproteobacteria > Sulfuricaulis)
Derived from the reference map by orthology, which does not show that the pathway is active here.
Class: Metabolism > Energy metabolism

[Reactions]
* Succinate + Quinone => Fumarate + Hydroquinone. Quinone + Succinate <=> Hydroquinone + Fumarate (R02164, EC 1.3.5.1). Catalysed by succinate dehydrogenase flavoprotein subunit: SCL_1538; succinate dehydrogenase iron-sulfur subunit: SCL_1534; succinate dehydrogenase cytochrome b subunit: SCL_1540; succinate dehydrogenase membrane anchor subunit: SCL_1539.
* Ubiquinone + NADH + H+ => Ubiquinol + NAD+. Ubiquinone + NADH + H+ + 4 H+ <=> Ubiquinol + NAD+ + 4 H+ (R11945, EC 7.1.1.2). Catalysed by NADH-quinone oxidoreductase subunit A: SCL_2067; NADH-quinone oxidoreductase subunit B: SCL_2066; NADH-quinone oxidoreductase subunit C: SCL_2065; NADH-quinone oxidoreductase subunit D: SCL_2064; NADH-quinone oxidoreductase subunit E: SCL_2063; NADH-quinone oxidoreductase subunit F: SCL_2062; NADH-quinone oxidoreductase subunit G: SCL_2061; NADH-quinone oxidoreductase subunit H: SCL_2060; NADH-quinone oxidoreductase subunit I: SCL_2059; NADH-quinone oxidoreductase subunit J: SCL_2058; NADH-quinone oxidoreductase subunit K: SCL_2057; NADH-quinone oxidoreductase subunit L: SCL_2056; NADH-quinone oxidoreductase subunit M: SCL_2055; NADH-quinone oxidoreductase subunit N: SCL_2054.

[Other genes on the map]
* SCL_0294: FAD-dependent pyridine nucleotide-disulfide oxidoreductase [K03885; EC 1.6.5.9]
* SCL_2172: ubiquinol-cytochrome C reductase [K00411; EC 7.1.1.8]
* SCL_2171: cytochrome B [K00412]
* SCL_2170: cytochrome C [K00413]
* SCL_0412: protoheme IX farnesyltransferase [K02257; EC 2.5.1.141]
* SCL_0407: MFS transporter [K02276; EC 7.1.1.9]
* SCL_0250: cytochrome C oxidase subunit I [K02274; EC 7.1.1.9]
* SCL_0255: cytochrome C oxidase subunit I [K02274; EC 7.1.1.9]
* SCL_0405: cytochrome oxidase subunit I [K02274; EC 7.1.1.9]
* SCL_0249: cytochrome C oxidase subunit II [K02275; EC 7.1.1.9]
* SCL_0404: cytochrome c oxidase subunit II [K02275; EC 7.1.1.9]
* SCL_0406: cytochrome C oxidase assembly protein [K02258]
* SCL_0246: heme A synthase [K02259; EC 1.17.99.9]
* SCL_0247: cytochrome oxidase assembly protein [K02259; EC 1.17.99.9]
* SCL_0411: cytochrome B561 [K02259; EC 1.17.99.9]
* SCL_2510: cbb3-type cytochrome c oxidase subunit I [K00404; EC 7.1.1.9]
* SCL_2509: peptidase S41 [K00405]
* SCL_2508: cytochrome C oxidase [K00407]
* SCL_2507: cytochrome Cbb3 [K00406]
* SCL_2740: cytochrome C [K08738]
* SCL_2790: ATP F0F1 synthase subunit alpha [K02111; EC 7.1.2.2, 7.2.2.1]
* SCL_2788: ATP synthase F0F1 subunit beta [K02112; EC 7.1.2.2, 7.2.2.1]
* SCL_2789: ATP F0F1 synthase subunit gamma [K02115]
* SCL_2791: ATP synthase F0F1 subunit delta [K02113]
* SCL_2787: ATP synthase F0F1 subunit epsilon [K02114]
* SCL_2794: ATP synthase F0F1 subunit A [K02108]
* SCL_2792: ATP F0F1 synthase subunit B [K02109]
* SCL_2793: ATP synthase F0F1 subunit C [K02110]

[Modules complete in this genome]
* Cytochrome c oxidase, cbb3-type (M00156)
* NADH:quinone oxidoreductase, prokaryotes (M00144)
* Succinate dehydrogenase, prokaryotes (M00149)
* Cytochrome bc1 complex respiratory unit (M00151)
* Cytochrome c oxidase, prokaryotes (M00155)
* F-type ATPase, prokaryotes and chloroplasts (M00157)
